Protein homeostasis > ubiquitin-proteasome system > ubiquitin-fold protein deconjugation > RUB deconjugation > deneddylase activities > hydrolase (UCH1/2)
Tarenaya hassleriana, MapMan bin assignment (PLAZA 5.0)

Identifier: 19.2.3.3.2.1
Parent bin: Protein homeostasis > ubiquitin-proteasome system > ubiquitin-fold protein deconjugation > RUB deconjugation > deneddylase activities

Genes assigned to this bin (3):
- THA.LOC104820932
- THA.LOC104805672
- THA.LOC104822202
